Pathway: Integrated stress response (ISR) signaling pathway - Glaesserella sp. 15-184
KEGG pathway gle04156
Organism: Glaesserella sp. 15-184 (Prokaryotes > Bacteria > other Gammaproteobacteria > Glaesserella)
Projected from a reference pathway through KEGG orthologs, so not all of it need apply to this organism.
Only part of this genome's gene assignments is listed here.
Class: Cellular Processes > Cell growth and death

[Genes]
groL (CJD39_06895): chaperonin GroEL [K04077; EC 5.6.1.7]
CJD39_03745: tRNA-Met [K14230]
